# Secondary bile acid biosynthesis - Sulfidibacter corallicola
KEGG pathway scor00121
Organism: Sulfidibacter corallicola (Prokaryotes > Bacteria > Acidobacteriota > Sulfidibacter)
The steps and any description are KEGG's general ones. This genome's genes are matched to them by orthology.
Class: Metabolism > Lipid metabolism

The secondary bile acids are derived from the primary bile acids by the enzymatic action of intestinal bacteria through the process of deconjugation and dehydroxylation. The secondary bile acids in humans include deoxycholic acid and lithocholic acid, formed from the 7alpha-dehydroxylation of cholic acid and chenodeoxycholic acid, respectively.

## Genes
- J3U87_31995: linear amide C-N hydrolase [K01442; EC 3.5.1.24]
